Glycogen metabolism in Latimeria chalumnae

Class: Glycan biosynthesis. Proteins placed by automatic annotation (unreviewed entries).

Other members. Genes: ENSLACG00000007298.1 (H3AF26), ENSLACG00000008942.1 (H3AKH4), PHKA1A (H3AUR1), LOC102362503 (H3AVU7)
